A KEGG organism pathway
Organism: Bipolaris zeicola (Eukaryotes > Fungi > Ascomycetes > Dothideomycetes)
The steps and any description are KEGG's general ones. This genome's genes are matched to them by orthology.

Interactions and regulation (reference wiring, genes placed by orthology)
Key: -> activation, -| inhibition, => induced expression, =| repressed expression, --- binding, -+- dissociation, ..> indirect effect, -/- lost interaction, ... state change.
4-Aminobutanoate is linked to COCCADRAFT_23634 [SLC6A1] (relation type not given)
4-Aminobutanoate is linked to COCCADRAFT_83842 [SLC32A] (relation type not given)
Glycine is linked to COCCADRAFT_83842 [SLC32A] (relation type not given)

Genes
COCCADRAFT_108052: hypothetical protein [K04345; EC 2.7.11.11]
COCCADRAFT_2530: hypothetical protein [K04345; EC 2.7.11.11]
COCCADRAFT_107152: hypothetical protein [K04630]
COCCADRAFT_3571: hypothetical protein [K04630]
COCCADRAFT_91850: hypothetical protein [K04630]
COCCADRAFT_26978: hypothetical protein [K04536]
COCCADRAFT_23634: hypothetical protein [K05034]
COCCADRAFT_83842: hypothetical protein [K15015]
COCCADRAFT_104118: hypothetical protein [K01049; EC 3.1.1.7]
COCCADRAFT_108967: hypothetical protein [K01049; EC 3.1.1.7]
COCCADRAFT_1992: hypothetical protein [K01049; EC 3.1.1.7]
COCCADRAFT_26495: hypothetical protein [K01049; EC 3.1.1.7]
COCCADRAFT_91866: hypothetical protein [K28838; EC 3.1.1.42]

The pathway described above: Neuroactive ligand signaling - Bipolaris zeicola
KEGG pathway bze04082
Class: Environmental Information Processing > Signaling molecules and interaction
